Pathway: Degradation of flavonoids - Meiothermus ruber DSM 1279
KEGG pathway mrb00946
Organism: Meiothermus ruber DSM 1279 (Prokaryotes > Bacteria > Deinococcota > Meiothermus)
Genes are placed on KEGG's reference pathway by orthology. The organism may not use every step.
Class: Metabolism > Biosynthesis of other secondary metabolites

Reactions
- (2E,4E)-2,4-Dihydroxy-4-[6-(4-hydroxyphenyl)-2,4-dioxodihydro-2H-pyran-3(4H)-ylidene]but-2-enoate => Oxaloacetate + 5-(4-Hydroxyphenyl)-3-oxovalero-delta-lactone. (2E,4E)-2,4-Dihydroxy-4-[6-(4-hydroxyphenyl)-2,4-dioxodihydro-2H-pyran-3(4H)-ylidene]but-2-enoate + H2O <=> 5-(4-Hydroxyphenyl)-3-oxovalero-delta-lactone + Oxaloacetate (R13076). Catalysed by naringenin degradation protein FdeJ: Mrub_2555.
- Daidzin => Daidzein. Daidzin + H2O <=> Daidzein + beta-D-Glucose (R13051, EC 3.2.1.21). Catalysed by beta-glucosidase: Mrub_1082, Mrub_0288.
- Genistin => Genistein. Genistin + H2O <=> Genistein + beta-D-Glucose (R13052, EC 3.2.1.21). Catalysed by beta-glucosidase: Mrub_1082, Mrub_0288.
- Isoquercitrin => Quercetin. Isoquercitrin + H2O <=> Quercetin + beta-D-Glucose (R13065, EC 3.2.1.21). Catalysed by beta-glucosidase: Mrub_1082, Mrub_0288.
- Naringenin 7-O-beta-D-glucoside => Naringenin. Naringenin 7-O-beta-D-glucoside + H2O <=> Naringenin + beta-D-Glucose (R13081, EC 3.2.1.21). Catalysed by beta-glucosidase: Mrub_1082, Mrub_0288.
